A KEGG organism pathway
Organism: Enterococcus faecalis D32 (Prokaryotes > Bacteria > Bacilli > Enterococcus)
Derived from the reference map by orthology, which does not show that the pathway is active here.

Interactions and regulation (reference wiring, genes placed by orthology)
* Key: -> activation, -| inhibition, => induced expression, =| repressed expression, --- binding, -+- dissociation, ..> indirect effect, -/- lost interaction, ... state change.
* dltD --- EFD32_2364 [dltB]
* EFD32_2363 [dltC] --- D-Alanine

Genes
* htrA (EFD32_2609): serine protease htrA [K04771; EC 3.4.21.107]
* EFD32_1278: putative peptidyl-prolyl cis-trans isomerase [K03767; EC 5.2.1.8]
* EFD32_2365: D-alanine-activating enzyme [K03367; EC 6.1.1.13]
* EFD32_2364: D-alanyl transfer protein DltB [K03739]
* EFD32_2363: D-alanyl carrier protein [K14188; EC 6.1.1.13]
* dltD (EFD32_2362): D-alanyl transfer protein DltD [K03740]
* EFD32_0840: hypothetical protein [K14205; EC 2.3.2.3]
* EFD32_0031: hypothetical protein [K14205; EC 2.3.2.3]
* EFD32_1849: hypothetical protein [K14205; EC 2.3.2.3]

Name of this pathway: Cationic antimicrobial peptide (CAMP) resistance - Enterococcus faecalis D32
KEGG pathway efd01503
Class: Human Diseases > Drug resistance: antimicrobial

Cationic antimicrobial peptides (CAMPs) play an important role in host defense against microbial infection and are key components of the innate immune response. These are found among all classes of life ranging from prokaryotes to humans. In addition to the natural peptides, thousands of synthetic variants have been produced. CAMPs weaken the integrity of the bacterial inner and outer membranes and subsequently kill bacterial cells. On the other hand, bacteria have developed a number of mechanisms against CAMPs. These resistance mechanisms include decreased affinity to CAMPs by substitution of anionic cell surface constituents with cationic molecules; biosynthesis and crosslinking of cell envelope components; external trapping mechanisms that bind or neutralize the CAMPs by direct secretion of proteins, or the release of CAMPs binding molecules from the host cell surface; membrane efflux pumps; and production of peptidases.
